Organism: Marinomonas aquimarina. Proteins placed by automatic annotation (unreviewed entries).

Sub-pathway: glycolate from 2-phosphoglycolate
Step 1 of 1: phosphoglycolate phosphatase (EC 3.1.3.18). Genes: gph_1 (MAQ5080_02648, A0A1A8TIY8)
  2-phosphoglycolate + H2O = glycolate + phosphate [RHEA:14369]

Pathway: glycolate biosynthesis (organic acid metabolism) in Marinomonas aquimarina.
